# Aminoacyl-tRNA biosynthesis - Streptomyces cinereoruber
KEGG pathway scin00970
Organism: Streptomyces cinereoruber (Prokaryotes > Bacteria > Actinomycetota > Streptomyces)
Derived from the reference map by orthology, which does not show that the pathway is active here.
Class: Genetic Information Processing > Translation

## Reactions
- L-Tyrosine => L-Tyrosyl-tRNA(Tyr). ATP + L-Tyrosine + tRNA(Tyr) <=> AMP + Diphosphate + L-Tyrosyl-tRNA(Tyr) (R02918, EC 6.1.1.1). Catalysed by tyrosyl-tRNA synthetase: CP977_08165.
- L-Alanine => L-Alanyl-tRNA. ATP + L-Alanine + tRNA(Ala) <=> AMP + Diphosphate + L-Alanyl-tRNA (R03038, EC 6.1.1.7). Catalysed by alanyl-tRNA synthetase: CP977_02575, CP977_06475.
- L-Arginine => L-Arginyl-tRNA(Arg). ATP + L-Arginine + tRNA(Arg) <=> AMP + Diphosphate + L-Arginyl-tRNA(Arg) (R03646, EC 6.1.1.19). Catalysed by arginyl-tRNA synthetase: CP977_15275.
- L-Asparagine => L-Asparaginyl-tRNA(Asn). ATP + L-Asparagine + tRNA(Asn) <=> AMP + Diphosphate + L-Asparaginyl-tRNA(Asn) (R03648, EC 6.1.1.22). Catalysed by asparaginyl-tRNA synthetase: CP977_30275.
- L-Asparaginyl-tRNA(Asn) => L-Aspartyl-tRNA(Asn). L-Asparaginyl-tRNA(Asn) + L-Glutamate + Orthophosphate + ADP <=> L-Aspartyl-tRNA(Asn) + L-Glutamine + ATP + H2O (R04212, EC 6.3.5.6). Catalysed by aspartyl-tRNA(Asn)/glutamyl-tRNA(Gln) amidotransferase subunit A: gatA (CP977_24240); aspartyl-tRNA(Asn)/glutamyl-tRNA(Gln) amidotransferase subunit B: gatB (CP977_24250); aspartyl-tRNA(Asn)/glutamyl-tRNA(Gln) amidotransferase subunit C: gatC (CP977_24235).
- L-Cysteine => L-Cysteinyl-tRNA(Cys). ATP + L-Cysteine + tRNA(Cys) <=> AMP + Diphosphate + L-Cysteinyl-tRNA(Cys) (R03650, EC 6.1.1.16). Catalysed by cysteinyl-tRNA synthetase: CP977_19110.
- Glutaminyl-tRNA => L-Glutamyl-tRNA(Gln). Glutaminyl-tRNA + L-Glutamate + Orthophosphate + ADP <=> L-Glutamyl-tRNA(Gln) + L-Glutamine + ATP + H2O (R03905, EC 6.3.5.7). Catalysed by aspartyl-tRNA(Asn)/glutamyl-tRNA(Gln) amidotransferase subunit A: gatA; aspartyl-tRNA(Asn)/glutamyl-tRNA(Gln) amidotransferase subunit B: gatB; aspartyl-tRNA(Asn)/glutamyl-tRNA(Gln) amidotransferase subunit C: gatC.
- Glycine => Glycyl-tRNA(Gly). ATP + Glycine + tRNA(Gly) <=> AMP + Diphosphate + Glycyl-tRNA(Gly) (R03654, EC 6.1.1.14). Catalysed by glycyl-tRNA synthetase: CP977_11240.
- L-Histidine => L-Histidyl-tRNA(His). ATP + L-Histidine + tRNA(His) <=> AMP + Diphosphate + L-Histidyl-tRNA(His) (R03655, EC 6.1.1.21). Catalysed by histidyl-tRNA synthetase: CP977_06515.
- L-Isoleucine => L-Isoleucyl-tRNA(Ile). ATP + L-Isoleucine + tRNA(Ile) <=> AMP + Diphosphate + L-Isoleucyl-tRNA(Ile) (R03656, EC 6.1.1.5). Catalysed by isoleucyl-tRNA synthetase: CP977_09300.
- L-Leucine => L-Leucyl-tRNA. ATP + L-Leucine + tRNA(Leu) <=> AMP + Diphosphate + L-Leucyl-tRNA (R03657, EC 6.1.1.4). Catalysed by leucyl-tRNA synthetase: CP977_11490.
- L-Lysine => L-Lysyl-tRNA. ATP + L-Lysine + tRNA(Lys) <=> AMP + Diphosphate + L-Lysyl-tRNA (R03658, EC 6.1.1.6). Catalysed by lysyl-tRNA synthetase, class I: CP977_15270; lysyl-tRNA synthetase, class II: CP977_09780, CP977_15670.
- L-Methionine => L-Methionyl-tRNA. ATP + L-Methionine + tRNA(Met) <=> AMP + Diphosphate + L-Methionyl-tRNA (R03659, EC 6.1.1.10). Catalysed by methionyl-tRNA synthetase: CP977_16995.
- L-Methionyl-tRNA + 10-Formyltetrahydrofolate <=> Tetrahydrofolate + N-Formylmethionyl-tRNA (R03940, EC 2.1.2.9). Catalysed by methionyl-tRNA formyltransferase: CP977_03945, CP977_06325.
- L-Phenylalanine => L-Phenylalanyl-tRNA(Phe). ATP + L-Phenylalanine + tRNA(Phe) <=> AMP + Diphosphate + L-Phenylalanyl-tRNA(Phe) (R03660, EC 6.1.1.20). Catalysed by phenylalanyl-tRNA synthetase alpha chain: CP977_06950; phenylalanyl-tRNA synthetase beta chain: CP977_06945.
- L-Proline => L-Prolyl-tRNA(Pro). ATP + L-Proline + tRNA(Pro) <=> AMP + Diphosphate + L-Prolyl-tRNA(Pro) (R03661, EC 6.1.1.15). Catalysed by prolyl-tRNA synthetase: CP977_25220.
- L-Serine => L-Seryl-tRNA(Ser). ATP + L-Serine + tRNA(Ser) <=> AMP + Diphosphate + L-Seryl-tRNA(Ser) (R03662, EC 6.1.1.11). Catalysed by seryl-tRNA synthetase: CP977_17885.
- L-Threonine => L-Threonyl-tRNA(Thr). ATP + L-Threonine + tRNA(Thr) <=> AMP + Diphosphate + L-Threonyl-tRNA(Thr) (R03663, EC 6.1.1.3). Catalysed by threonyl-tRNA synthetase: CP977_06630.
- L-Tryptophan => L-Tryptophanyl-tRNA(Trp). ATP + L-Tryptophan + tRNA(Trp) <=> AMP + Diphosphate + L-Tryptophanyl-tRNA(Trp) (R03664, EC 6.1.1.2). Catalysed by tryptophanyl-tRNA synthetase: trpS (CP977_21245), trpS (CP977_31875).
- L-Valine => L-Valyl-tRNA(Val). ATP + L-Valine + tRNA(Val) <=> AMP + Diphosphate + L-Valyl-tRNA(Val) (R03665, EC 6.1.1.9). Catalysed by valyl-tRNA synthetase: CP977_11695.
- L-Aspartate => L-Aspartyl-tRNA(Asp). tRNA(Asp) + L-Aspartate + ATP <=> L-Aspartyl-tRNA(Asp) + Diphosphate + AMP (R05577, EC 6.1.1.12). Catalysed by aspartyl-tRNA synthetase: aspS (CP977_17080).
- L-Glutamate => L-Glutamyl-tRNA(Glu). tRNA(Glu) + L-Glutamate + ATP <=> L-Glutamyl-tRNA(Glu) + Diphosphate + AMP (R05578, EC 6.1.1.17). Catalysed by glutamyl-tRNA synthetase: CP977_24575.
- L-Serine => L-Seryl-tRNA(Sec). ATP + L-Serine + tRNA(Sec) <=> AMP + Diphosphate + L-Seryl-tRNA(Sec) (R08218, EC 6.1.1.11). Catalysed by seryl-tRNA synthetase: CP977_17885.

## Other genes on the map
- CP977_14335: tRNA-Ala [K14218]
- CP977_17460: tRNA-Ala [K14218]
- CP977_11495: tRNA-Ala [K14218]
- CP977_11515: tRNA-Ala [K14218]
- CP977_12020: tRNA-Arg [K14219]
- CP977_23595: tRNA-Arg [K14219]
- CP977_14695: tRNA-Arg [K14219]
- CP977_18015: tRNA-Arg [K14219]
- CP977_11045: tRNA-Asn [K14220]
- CP977_11050: tRNA-Asn [K14220]
- CP977_18460: tRNA-Asp [K14221]
- CP977_18490: tRNA-Asp [K14221]
- CP977_06720: tRNA-Cys [K14222]
- CP977_13095: tRNA-Cys [K14222]
- CP977_24595: tRNA-Gln [K14223]
- CP977_24610: tRNA-Gln [K14223]
- CP977_14035: tRNA-Gln [K14223]
- CP977_24600: tRNA-Glu [K14224]
- CP977_24605: tRNA-Glu [K14224]
- CP977_24615: tRNA-Glu [K14224]
- CP977_18495: tRNA-Glu [K14224]
- CP977_11730: tRNA-Gly [K14225]
- CP977_16610: tRNA-Gly [K14225]
- CP977_06715: tRNA-Gly [K14225]
- CP977_18350: tRNA-Gly [K14225]
- CP977_18375: tRNA-Gly [K14225]
- CP977_18380: tRNA-Gly [K14225]
- CP977_12540: tRNA-His [K14226]
- CP977_17485: tRNA-Ile [K14227]
- CP977_07355: tRNA-Leu [K14228]
- CP977_28490: tRNA-Leu [K14228]
- CP977_17370: tRNA-Leu [K14228]
- CP977_12900: tRNA-Leu [K14228]
- CP977_08955: tRNA-Leu [K14228]
- CP977_13775: tRNA-Leu [K14228]
- CP977_12625: tRNA-Lys [K14229]
- CP977_12655: tRNA-Lys [K14229]
- CP977_18515: tRNA-Lys [K14229]
- CP977_12680: tRNA-Lys [K14229]
- CP977_00655: tRNA-Met [K14230]
- CP977_11040: tRNA-Met [K14230]
- CP977_18565: tRNA-Met [K14230]
- CP977_20460: tRNA-Met [K14230]
- CP977_22990: tRNA-Met [K14230]
- CP977_23000: tRNA-Met [K14230]
- CP977_18485: tRNA-Phe [K14231]
- CP977_11725: tRNA-Pro [K14232]
- CP977_29035: tRNA-Pro [K14232]
- CP977_29245: tRNA-Pro [K14232]
- CP977_16235: tRNA-Pro [K14232]
- CP977_18110: tRNA-Ser [K14233]
- CP977_18315: tRNA-Ser [K14233]
- CP977_17970: tRNA-Ser [K14233]
- CP977_18010: tRNA-Ser [K14233]
- CP977_19140: tRNA-Thr [K14234]
- CP977_20455: tRNA-Thr [K14234]
- CP977_25485: tRNA-Thr [K14234]
- CP977_16015: tRNA-Thr [K14234]
- CP977_20495: tRNA-Trp [K14235]
- CP977_20440: tRNA-Tyr [K14236]
- CP977_06665: tRNA-Val [K14237]
- CP977_06725: tRNA-Val [K14237]
- CP977_06730: tRNA-Val [K14237]
- CP977_06735: tRNA-Val [K14237]
- CP977_06650: tRNA-Val [K14237]
- CP977_10650: tRNA-Val [K14237]
